Alpha-ribazole biosynthesis in Dietzia timorensis

Class: Nucleoside biosynthesis. Proteins placed by automatic annotation (unreviewed entries).

Sub-pathway: alpha-ribazole from 5,6-dimethylbenzimidazole
Step 1 of 2: nicotinate-nucleotide--dimethylbenzimidazole phosphoribosyltransferase (EC 2.4.2.21). Genes: cobT (BJL86_1340, A0A173LN24)
  5,6-dimethylbenzimidazole + nicotinate beta-D-ribonucleotide = alpha-ribazole 5'-phosphate + nicotinate + H(+) [RHEA:11196]
